Phylloquinone biosynthesis

Organism: Erythranthe guttata
Source: Plant Reactome R-MGU-1119498; GO: phylloquinone biosynthetic process (GO:0042372)

Inferred computationally, by protein orthology, from the curated rice pathway; names of forms and residue numbers follow that pathway's proteins.

Parent pathway: Cofactor biosyntheses

Steps:

1. isochorismate synthase, plastid
Inputs: CRSM
Outputs: isochorismate
Compartment: plastid stroma
Enzyme or catalyst: Homologues of isochorismate synthase 1 (LOC_OS09G19734.1), isochorismate synthase activity (EC 5.4.4.2)
Where:
  CRSM = chorismic acid
  isochorismate = isochorismic acid
  Homologues of isochorismate synthase 1 (LOC_OS09G19734.1) = any of Migut.I00129.1, Migut.I00130.1

Genes (2): Migut.I00129.1, Migut.I00130.1